C5-Branched dibasic acid metabolism - Pseudohongiella spirulinae
KEGG pathway pspi00660
Organism: Pseudohongiella spirulinae (Prokaryotes > Bacteria > other Gammaproteobacteria > Pseudohongiella)
Genes are placed on KEGG's reference pathway by orthology. The organism may not use every step.
Class: Metabolism > Carbohydrate metabolism

Isoleucine biosynthesis, pyruvate => 2-oxobutanoate (module M00535, complete in this genome):
Step 1: Pyruvate => (R)-2-Methylmalate. Acetyl-CoA + Pyruvate + H2O <=> (R)-2-Methylmalate + CoA (R07399, EC 2.3.3.21). Catalysed by (R)-citramalate synthase: PS2015_1175.
Step 2: (R)-2-Methylmalate <=> 2-Methylmaleate. (R)-2-Methylmalate <=> 2-Methylmaleate + H2O (R03896, EC 4.2.1.35). Catalysed by 3-isopropylmalate/(R)-2-methylmalate dehydratase large subunit: PS2015_1856; 3-isopropylmalate/(R)-2-methylmalate dehydratase small subunit: PS2015_1855.
Step 3: 2-Methylmaleate <=> D-erythro-3-Methylmalate. 2-Methylmaleate + H2O <=> D-erythro-3-Methylmalate (R03898, EC 4.2.1.35). Catalysed by 3-isopropylmalate/(R)-2-methylmalate dehydratase large subunit: PS2015_1856; 3-isopropylmalate/(R)-2-methylmalate dehydratase small subunit: PS2015_1855.
Step 4: D-erythro-3-Methylmalate <=> 2-Oxobutanoate. 2-Oxobutanoate + CO2 + NADH + H+ <=> D-erythro-3-Methylmalate + NAD+ (R00994, EC 1.1.1.85). Catalysed by 3-isopropylmalate dehydrogenase: PS2015_1178.

Further reactions:
- Pyruvate => (S)-2-Acetolactate. (S)-2-Acetolactate + CO2 <=> 2 Pyruvate (R00226, EC 2.2.1.6). Catalysed by acetolactate synthase I/II/III large subunit: PS2015_2130, PS2015_789; acetolactate synthase I/III small subunit: PS2015_2129.
- Itaconate <=> Itaconyl-CoA. ATP + Itaconate + CoA <=> ADP + Orthophosphate + Itaconyl-CoA (R02404, EC 6.2.1.5). Catalysed by succinyl-CoA synthetase alpha subunit: PS2015_1494; succinyl-CoA synthetase beta subunit: PS2015_1493.

Modules complete in this genome:
- Isoleucine biosynthesis, pyruvate => 2-oxobutanoate (M00535)
